Gyrodon lividus BX v1 (Gyrli1)

Carbohydrate-active enzymes of this genome, by CAZy family (JGI protein ids).
Taxonomy ID: 1450528
Lineage: cellular organisms; Eukaryota; Opisthokonta; Fungi; Dikarya; Basidiomycota; Agaricomycotina; Agaricomycetes; Agaricomycetidae; Boletales; Paxilineae; Gyrodontaceae; Gyrodon; Gyrodon lividus
PMID: 33046698
Glycoside Hydrolases (GH) in 136 proteins; GlycosylTransferases (GT) in 63 proteins; Polysaccharide Lyases (PL) in 8 proteins; Carbohydrate Esterases (CE) in 9 proteins; Auxiliary Activitys (AA) in 33 proteins; Carbohydrate-Binding Modules (CBM) in 22 proteins

GH1 (1): 788180
GH2 (2): 864526; 727052
GH3 (4): 772924; 725124; 780263; 717773
GH5 (12): 877429; 822559; 795240; 793780; 778671; 783498; 704094; 782044; 412469; 690342; 698557; 803906
GH9 (1): 803224
GH10 (1): 795846
GH12 (2): 782459; 809475
GH13 (5): 845512; 721968; 790385; 772210; 754435
GH13+CBM20 (1): 857441
GH13+GT5 (1): 237119
GH15 (1): 804703
GH15+CBM20 (1): 786153
GH16 (20): 254121; 848609; 481710; 771287; 796961; 814265; 786451; 822536; 803960; 761973; 91988; 718660; 711086; 792109; 713902; 794152; 789595; 711057; 771586; 719700
GH17 (2): 796486; 781102
GH18 (8): 774860; 816921; 729475; 695599; 775849; 755560; 770319; 774872
GH18+CBM5 (4): 792467; 706887; 818956; 718511
GH20 (5): 317073; 849304; 358805; 797033; 712374
GH23 (1): 783063
GH25 (2): 798004; 798003
GH27 (3): 777648; 777646; 793839
GH28 (4): 756379; 701187; 872072; 284895
GH29 (1): 756083
GH30 (1): 710351
GH31 (4): 714984; 783751; 774638; 790451
GH35 (2): 786093; 793732
GH37 (2): 817417; 351342
GH38 (1): 793061
GH43 (1): 707214
GH45 (1): 707899
GH47 (6): 699942; 528543; 878411; 730582; 791281; 869107
GH51 (1): 847529
GH55 (4): 744465; 845211; 472492; 771934
GH63 (1): 747111
GH71 (2): 786239; 720706
GH72+CBM43 (1): 688373
GH79 (4): 781317; 733963; 745529; 706135
GH85 (1): 780064
GH88 (1): 772443
GH89 (1): 739153
GH92 (3): 780264; 688926; 861576
GH95 (1): 789592
GH115 (1): 796922
GH125 (1): 796694
GH128 (2): 784085; 721660
GH131 (1): 810400
GH133 (1): 721917
GH152 (1): 699594
GH154 (1): 769155
GH195 (1): 271438
GHnc (4): 466442; 713741; 164996; 715196
GT1 (3): 775412; 825531; 694430
GT2 (12): 775729; 735481; 697500; 780417; 663995; 793686; 739295; 879775; 872837; 775399; 794863; 792667
GT3 (1): 797291
GT4 (4): 776912; 791677; 787850; 772837
GT8 (3): 778582; 753857; 805133
GT15 (4): 783981; 793511; 797350; 774470
GT20 (3): 706059; 699160; 740037
GT21 (1): 771039
GT22 (4): 731607; 808634; 693434; 778693
GT24 (1): 777873
GT31 (1): 689450
GT32 (1): 775837
GT33 (1): 690202
GT35 (1): 243857
GT39 (3): 780015; 795560; 739703
GT41 (1): 796151
GT48 (2): 53231; 857759
GT49 (1): 773635
GT50 (1): 773879
GT57 (2): 748161; 787870
GT58 (1): 693653
GT59 (1): 689522
GT66 (1): 704044
GT69 (1): 779381
GT76 (2): 720925; 798598
GT90 (1): 795311
GT90+GT90 (1): 713280
GTnc (4): 739077; 657135; 789594; 310069
PL8 (1): 743252
PL14 (5): 212350; 763616; 783507; 783526; 708015
PL35 (1): 722483
PL38 (1): 752023
CE4 (3): 718909; 786896; 803134
CE8 (2): 881290; 784898
CE9 (1): 773733
CE16 (2): 770389; 791616
CEnc (1): 779653
AA1 (12): 780656; 104825; 704079; 780732; 802147; 105256; 704366; 798459; 703938; 868646; 697388; 805346
AA2 (1): 800188
AA3 (9): 717465; 858899; 783759; 880323; 789237; 720181; 720319; 790301; 764787
AA5 (4): 742140; 798421; 800016; 769211
AA6 (2): 713369; 786641
AA9 (4): 719255; 475982; 475740; 822294
AA14 (1): 808781
CBM1+GH5 (1): 777103
CBM5+CBM5 (2): 772951; 769077
CBM12 (1): 747662
CBM13 (2): 736140; 881318
CBM18+GH16 (1): 699168
CBM21 (2): 212150; 583882
CBM48 (1): 646360
CBM48+GH13 (1): 775955
CBM50 (1): 584922
CBM50+CBM50 (2): 741937; 789153
CBMnc (1): 713032